Glycolysis in Boletus reticuloceps

Class: Carbohydrate degradation. Proteins placed by automatic annotation (unreviewed entries).

Sub-pathway: D-glyceraldehyde 3-phosphate and glycerone phosphate from D-glucose
Step 2 of 4: glucose-6-phosphate isomerase (EC 5.3.1.9). Genes: pgi (JVT61DRAFT_10469, A0A8I2YXC3)
  alpha-D-glucose 6-phosphate = beta-D-fructose 6-phosphate [RHEA:11816]
Step 3 of 4: 6-phosphofructokinase (EC 2.7.1.11). Genes: JVT61DRAFT_4527 (A0A8I2YKV3)
  beta-D-fructose 6-phosphate + ATP = beta-D-fructose 1,6-bisphosphate + ADP + H(+) [RHEA:16109]
Step 4 of 4: fructose-bisphosphate aldolase (EC 4.1.2.13). Genes: JVT61DRAFT_3457 (A0A8I3A827)
  beta-D-fructose 1,6-bisphosphate = D-glyceraldehyde 3-phosphate + dihydroxyacetone phosphate [RHEA:14729]

Sub-pathway: D-glyceraldehyde 3-phosphate from glycerone phosphate
Step 1 of 1: triose-phosphate isomerase (EC 5.3.1.1). Genes: JVT61DRAFT_12518 (A0A8I2YDT8), JVT61DRAFT_13525 (A0A8I3A302)
  D-glyceraldehyde 3-phosphate = dihydroxyacetone phosphate [RHEA:18585]

Sub-pathway: pyruvate from D-glyceraldehyde 3-phosphate
Step 1 of 5: glyceraldehyde-3-phosphate dehydrogenase (phosphorylating) (EC 1.2.1.12); glyceraldehyde-3-phosphate dehydrogenase (NAD(P)(+)) (phosphorylating) (EC 1.2.1.59). Genes: JVT61DRAFT_13612 (A0A8I3A2N8)
  D-glyceraldehyde 3-phosphate + phosphate + NAD(+) = (2R)-3-phospho-glyceroyl phosphate + NADH + H(+) [RHEA:10300]
Step 3 of 5: phosphoglycerate mutase (2,3-diphosphoglycerate-dependent) (EC 5.4.2.11); phosphoglycerate mutase (2,3-diphosphoglycerate-independent) (EC 5.4.2.12). Genes: JVT61DRAFT_7524 (A0A8I2YIV8), JVT61DRAFT_15037 (A0A8I3A2Q9)
  (2R)-2-phosphoglycerate = (2R)-3-phosphoglycerate [RHEA:15901]
Step 4 of 5: phosphopyruvate hydratase (EC 4.2.1.11). Genes: JVT61DRAFT_5080 (A0A8I2Z107)
  (2R)-2-phosphoglycerate = phosphoenolpyruvate + H2O [RHEA:10164]
Step 5 of 5: pyruvate kinase (EC 2.7.1.40). Genes: JVT61DRAFT_5484 (A0A8I2Z0H0)
  pyruvate + ATP = phosphoenolpyruvate + ADP + H(+) [RHEA:18157]

Not placed at a step:
Other members. Genes: JVT61DRAFT_4572 (A0A8I2YL72), JVT61DRAFT_3889 (A0A8I2YQA3), JVT61DRAFT_12654 (A0A8I2YS93), JVT61DRAFT_1101 (A0A8I2YSK3)
